# Glycerophospholipid metabolism - Candidatus Vallotia laricis
KEGG pathway vla00564
Organism: Candidatus Vallotia laricis (Prokaryotes > Bacteria > Betaproteobacteria > Vallotiella)
The steps and any description are KEGG's general ones. This genome's genes are matched to them by orthology.
Class: Metabolism > Lipid metabolism

[Phosphatidylethanolamine (PE) biosynthesis, PA => PS => PE (module M00093, complete in this genome)]
1. Phosphatidate => CDP-diacylglycerol. CTP + Phosphatidate <=> Diphosphate + CDP-diacylglycerol (R01799, EC 2.7.7.41). Catalysed by phosphatidate cytidylyltransferase: cdsA (GKR41_00427).
2. CDP-diacylglycerol => Phosphatidylserine. CDP-diacylglycerol + L-Serine <=> CMP + Phosphatidylserine (R01800, EC 2.7.8.8). Catalysed by CDP-diacylglycerol---serine O-phosphatidyltransferase: GKR41_00288.
3. Phosphatidylserine => Phosphatidylethanolamine. Phosphatidylserine <=> Phosphatidylethanolamine + CO2 (R02055, EC 4.1.1.65). Catalysed by phosphatidylserine decarboxylase: psd (GKR41_00287).

[Further reactions]
- 1-Acyl-sn-glycerol 3-phosphate => Phosphatidate. Phosphatidate + CoA <=> 1-Acyl-sn-glycerol 3-phosphate + Acyl-CoA (R02241, EC 2.3.1.51). Catalysed by 1-acyl-sn-glycerol-3-phosphate acyltransferase: GKR41_00678.
- sn-Glycerol 3-phosphate => 1-Acyl-sn-glycerol 3-phosphate. Acyl phosphate + sn-Glycerol 3-phosphate <=> 1-Acyl-sn-glycerol 3-phosphate + Orthophosphate (R12241, EC 2.3.1.275). Catalysed by acyl phosphate:glycerol-3-phosphate acyltransferase: plsY (GKR41_00215).
- CDP-diacylglycerol => Phosphatidylglycerophosphate. CDP-diacylglycerol + sn-Glycerol 3-phosphate <=> CMP + Phosphatidylglycerophosphate (R01801, EC 2.7.8.5). Catalysed by CDP-diacylglycerol---glycerol-3-phosphate 3-phosphatidyltransferase: pgsA (GKR41_00562).
- Phosphatidylglycerophosphate => Phosphatidylglycerol. Phosphatidylglycerophosphate + H2O <=> Phosphatidylglycerol + Orthophosphate (R02029, EC 3.1.3.27). Catalysed by phosphatidylglycerophosphatase A: pgpA (GKR41_00170).
- Phosphatidylglycerol => Cardiolipin. 2 Phosphatidylglycerol <=> Cardiolipin + Glycerol (R07390, EC 2.7.8.-). Catalysed by cardiolipin synthase A/B: ywiE (GKR41_00439).

[Modules complete in this genome]
- Phosphatidylethanolamine (PE) biosynthesis, PA => PS => PE (M00093)
